Organism: Streptomyces xinghaiensis. Proteins placed by automatic annotation (unreviewed entries).

Sub-pathway: cob(II)yrinate a,c-diamide from precorrin-2 (aerobic route)
Step 9 of 10: hydrogenobyrinic acid a,c-diamide synthase (glutamine-hydrolyzing) (EC 6.3.5.9). Genes: cobB (SFRA_004010, A0A3R7F077)
  hydrogenobyrinate + 2 L-glutamine + 2 ATP + 2 H2O = hydrogenobyrinate a,c-diamide + 2 L-glutamate + 2 ADP + 2 phosphate + 2 H(+) [RHEA:12544]

Sub-pathway: cob(II)yrinate a,c-diamide from sirohydrochlorin (anaerobic route)
Step 6 of 10: cobalt-precorrin-5B (C(1))-methyltransferase (EC 2.1.1.195). Genes: cbiD (SFRA_027800, A0A3R7HVL8)
  Co-precorrin-5B + S-adenosyl-L-methionine = Co-precorrin-6A + S-adenosyl-L-homocysteine [RHEA:26285]

Sub-pathway: adenosylcobalamin from cob(II)yrinate a,c-diamide
Step 2 of 7: corrinoid adenosyltransferase (EC 2.5.1.17). Genes: SFRA_008770 (A0A3R7IVX0)
  2 cob(II)yrinate a,c diamide + reduced [electron-transfer flavoprotein] + 2 ATP = 2 adenosylcob(III)yrinate a,c-diamide + 2 triphosphate + oxidized [electron-transfer flavoprotein] + 3 H(+) [RHEA:11528]
  2 cob(II)alamin + reduced [electron-transfer flavoprotein] + 2 ATP = 2 adenosylcob(III)alamin + 2 triphosphate + oxidized [electron-transfer flavoprotein] + 3 H(+) [RHEA:28671]
Step 5 of 7: adenosylcobinamide-phosphate guanylyltransferase (EC 2.7.7.62); adenosylcobinamide kinase (EC 2.7.1.156). Genes: SFRA_002615 (A0A3R7FKF7)
  adenosylcob(III)inamide phosphate + GTP + H(+) = adenosylcob(III)inamide-GDP + diphosphate [RHEA:22712]
  adenosylcob(III)inamide + ATP = adenosylcob(III)inamide phosphate + ADP + H(+) [RHEA:15769]
  adenosylcob(III)inamide + GTP = adenosylcob(III)inamide phosphate + GDP + H(+) [RHEA:15765]
Step 7 of 7: adenosylcobinamide-GDP ribazoletransferase (EC 2.7.8.26). Genes: cobS (SFRA_002605, A0A3M8FEZ2)
  alpha-ribazole + adenosylcob(III)inamide-GDP = adenosylcob(III)alamin + GMP + H(+) [RHEA:16049]
  alpha-ribazole 5'-phosphate + adenosylcob(III)inamide-GDP = adenosylcob(III)alamin 5'-phosphate + GMP + H(+) [RHEA:23560]

Not placed at a step:
Other members. Genes: SFRA_027785 (A0A3R7ELC3), cbiM (SFRA_020880, A0A3R7EPQ9), SFRA_027795 (A0A3R7F6F0), cobQ (SFRA_004025, A0A3R7G3G2), SFRA_027790 (A0A3R7H8T4), cbiN (SFRA_020885, A0A3R7HCJ1), cobM (SFRA_027805, A0A3R7IM84), cbiE (SFRA_010860, A0A3R7J5L6), SFRA_027810 (A0A3R7LK55), cobD (SFRA_004030, A0A420VAH0)

Pathway: adenosylcobalamin biosynthesis (cofactor biosynthesis) in Streptomyces xinghaiensis.
